Non-phosphorylated Entner-Doudoroff pathway in Salinispora tropica CNB-440

Genome GCF_000016425.1 (Actinomycetota); 5 of 11 orthologous groups present.

- Gdh, Glucose 1-dehydrogenase (COG1063; EC 1.1.1.47): STROP_RS00940 (WP_011904105.1, 338 aa), STROP_RS00945 (WP_011904106.1, 340 aa), STROP_RS01970 (WP_011904310.1, 348 aa), STROP_RS12900 (WP_012013789.1, 326 aa), STROP_RS17025 (WP_012014602.1, 394 aa)
  (1) D-glucose + NADP(+) = D-glucono-1,5-lactone + NADPH + H(+). (2) D-glucose + NAD(+) = D-glucono-1,5-lactone + NADH + H(+)
- Gld, Glucose 1-dehydrogenase (COG2303; EC 1.1.5.9): STROP_RS08265 (WP_011905536.1, 558 aa), STROP_RS13140 (WP_012013836.1, 543 aa), STROP_RS13600 (WP_012013929.1, 550 aa), STROP_RS19285 (WP_012015039.1, 563 aa)
  a quinone + D-glucose = D-glucono-1,5-lactone + a quinol
- Gnl, Gluconolactonase (COG3386; EC 3.1.1.17): STROP_RS03330 (WP_011904569.1, 307 aa), STROP_RS07285 (WP_026275033.1, 525 aa)
  D-glucono-1,5-lactone + H2O = D-gluconate + H(+)
- GntF, Gluconate kinase (COG1070; EC 2.7.1.12): STROP_RS14825 (WP_026275230.1, 461 aa), STROP_RS18050 (WP_012014797.1, 486 aa)
  D-gluconate + ATP = 6-phospho-D-gluconate + ADP + H(+)
- GarK, Glycerate 2-kinase (COG1929; EC 2.7.1.165): STROP_RS16555 (WP_012014516.1, 378 aa)
  (R)-glycerate + ATP = (2R)-2-phosphoglycerate + ADP + H(+)
Not found in this genome: GntK (COG3265), Gad (COG4948), CutA (COG1529), CutB (COG1319), CutC (COG2080), GckA (COG2379)
